Protein lipoylation via endogenous pathway in Thermogemmatispora aurantia

Class: Protein modification. Proteins placed by automatic annotation (unreviewed entries).

Sub-pathway: protein N(6)-(lipoyl)lysine from octanoyl-[acyl-carrier-protein]
Step 2 of 2: lipoyl synthase (EC 2.8.1.8). Genes: lipA (KTAU_07560, A0A5J4JXU3)
  [[Fe-S] cluster scaffold protein carrying a second [4Fe-4S](2+) cluster] + N(6)-octanoyl-L-lysyl-[protein] + 2 oxidized [2Fe-2S]-[ferredoxin] + 2 S-adenosyl-L-methionine + 4 H(+) = [[Fe-S] cluster scaffold protein] + N(6)-[(R)-dihydrolipoyl]-L-lysyl-[protein] + 4 Fe(3+) + 2 hydrogen sulfide + 2 5'-deoxyadenosine + 2 L-methionine + 2 reduced [2Fe-2S]-[ferredoxin] [RHEA:16585]
